# Pentose and glucuronate interconversions - Taurinivorans muris
KEGG pathway tmur00040
Organism: Taurinivorans muris (Prokaryotes > Bacteria > Thermodesulfobacteriota > Taurinivorans)
The steps and any description are KEGG's general ones. This genome's genes are matched to them by orthology.
Class: Metabolism > Carbohydrate metabolism

[Reactions]
- UDP-glucose <=> UDP-glucuronate. UDP-glucose + H2O + 2 NAD+ <=> UDP-glucuronate + 2 NADH + 2 H+ (R00286, EC 1.1.1.22). Catalysed by UDPglucose 6-dehydrogenase: JBF11_03055.
- D-Glucose 1-phosphate => UDP-glucose. UTP + D-Glucose 1-phosphate <=> Diphosphate + UDP-glucose (R00289, EC 2.7.7.9). Catalysed by UTP--glucose-1-phosphate uridylyltransferase: galU (JBF11_09445).
- D-Ribulose 5-phosphate <=> D-Xylulose 5-phosphate (R01529, EC 5.1.3.1). Catalysed by ribulose-phosphate 3-epimerase: rpe (JBF11_00245).
